AGORA2 Bacillus infantis NRRL B 14911: Cell wall biosynthesis
Organism: Bacillus infantis NRRL B 14911
61 reactions and 38 genes.

1. R07384
   CMP + 2 H+ + Plasmenylethanolamine <=> 1-Alkenyl-2-acylglycerol + CDP-ethanolamine(1-)  (cytosol)
   Genes: g.210869.CDS.926

2. CDP-glycerol polyglycerophosphate glycerophosphotransferase
   N-Acetyl-beta-D-mannosaminyl-1,4-N-acetyl-D- glucosaminyldiphosphoundecaprenol + 45 CDPglycerol <=> 45 CMP + 45 H+ + Prenol-45n teichoic acid  (cytosol)

3. D-alanine-polyphosphoribitol ligase
   45 D-alanine + 45 ATP + Prenol-45n teichoic acid => 45 AMP + 45 H2O + 45 Diphosphate + Prenol-45n teichoic acid-alanine substituted  (cytosol)

4. Teichoic acid D-alanine substituted export
   Peptidoglycan polymer (n-1 subunits) + Prenol-45n teichoic acid-alanine substituted <=> glycerol teichoic acid (n=45), linked, D-ala substituted + Undecaprenyl phosphate  (cytosol)

5. UDP-N-acetylglucosamine:undecaprenylphosphate N-acetylglucosamine -1-phosphate transferase, EC 2.7.8.33
   UDP-N-acetyl-alpha-D-glucosamine(2-) + Undecaprenyl phosphate => UMP + Undecaprenyl diphospho N-acetyl-glucosamine  (cytosol)
   Genes: g.210869.CDS.4304 or g.210869.CDS.4171

6. Minor teichoic acid synthesis (n=30)
   H2O + 30 UDP-N-acetyl-D-galactosamine(2-) + 30 UDPglucose <=> minor teichoic acid (acetylgalactosamine glucose phosphate, n=30) + 30 UDP + 30 UMP  (cytosol)

7. phospho-N-acetylmuramoyl-pentapeptide-transferase (gamma-glutamate), EC 2.7.8.13
   UDP-N-acetylmuramoyl-L-alanyl-gamma-D-glutamyl-L-lysyl-D-alanyl-D-alanine + Undecaprenyl phosphate => Undecaprenyl-diphospho-N-acetylmuramoyl-L-alanyl-gamma-D-glutamyl-L-lysyl-D-alanyl-D-alanine + UMP  (cytosol)
   Genes: g.210869.CDS.926

8. UDP-N-acetylglucosamine-N-acetylmuramyl-(pentapeptide)pyrophosphoryl-undecaprenol N-acetylglucosamine transferase, EC 2.4.1.227
   Undecaprenyl-diphospho-N-acetylmuramoyl-L-alanyl-gamma-D-glutamyl-L-lysyl-D-alanyl-D-alanine + UDP-N-acetyl-alpha-D-glucosamine(2-) => H+ + Undecaprenyl-diphospho-N-acetylmuramoyl-(N-acetylglucosamine)-L-alanyl-gamma-D-glutamyl-L-lysyl-D-alanyl-D-alanine + UDP  (cytosol)
   Genes: g.210869.CDS.1759 or g.210869.CDS.2845

9. glutamine synthetase (uaaGgla), EC 6.3.1.2
   ATP + Ammonium + Undecaprenyl-diphospho-N-acetylmuramoyl-(N-acetylglucosamine)-L-alanyl-gamma-D-glutamyl-L-lysyl-D-alanyl-D-alanine => ADP + H+ + phosphate + Undecaprenyl-diphospho-N-acetylmuramoyl-(N-acetylglucosamine)-L-alanyl-D-isoglutaminyl-L-lysyl-D-alanyl-D-alanine  (cytosol)
   Genes: g.210869.CDS.5119 or g.210869.CDS.2580

10. phospho-N-acetylmuramoyl-pentapeptide-transferase (meso-2,6-diaminopimelate), EC 2.7.8.13
   Undecaprenyl phosphate + UDP-N-acetylmuramoyl-L-alanyl-D-glutamyl-meso-2,6-diaminopimeloyl-D-alanyl-D-alanine => Undecaprenyl-diphospho-N-acetylmuramoyl-L-alanyl-D-glutamyl-meso-2,6-diaminopimeloyl-D-alanyl-D-alanine + UMP  (cytosol)
   Genes: g.210869.CDS.926

11. UDP-N-acetylglucosamine-N-acetylmuramyl-(pentapeptide)pyrophosphoryl-undecaprenol N-acetylglucosamine transferase, EC 2.4.1.227
   UDP-N-acetyl-alpha-D-glucosamine(2-) + Undecaprenyl-diphospho-N-acetylmuramoyl-L-alanyl-D-glutamyl-meso-2,6-diaminopimeloyl-D-alanyl-D-alanine => H+ + Undecaprenyl-diphospho-N-acetylmuramoyl-(N-acetylglucosamine)-L-ala-D-glu-meso-2,6-diaminopimeloyl-D-ala-D-ala + UDP  (cytosol)
   Genes: g.210869.CDS.2845 or g.210869.CDS.1759

12. glutamine synthetase (uaagmda), EC 6.3.1.2
   ATP + Ammonium + Undecaprenyl-diphospho-N-acetylmuramoyl-(N-acetylglucosamine)-L-ala-D-glu-meso-2,6-diaminopimeloyl-D-ala-D-ala => ADP + H+ + phosphate + Undecaprenyl-diphospho-N-acetylmuramoyl-(N-acetylglucosamine)-L-alanyl-D-glutaminyl-meso-2,6-diaminopimeloyl-D-alanyl-D-alanine  (cytosol)
   Genes: g.210869.CDS.5119 or g.210869.CDS.2580

13. Peptidoglycan subunit synthesis
   Peptidoglycan polymer (n-1 subunits) + H+ + Undecaprenyl-diphospho-N-acetylmuramoyl-(N-acetylglucosamine)-L-ala-D-glu-meso-2,6-diaminopimeloyl-D-ala-D-ala => Peptidoglycan polymer (n subunits) + CO2 + Undecaprenyl diphosphate  (cytosol)
   Genes: g.210869.CDS.3829 or g.210869.CDS.2185 or g.210869.CDS.1692 or g.210869.CDS.4770 or g.210869.CDS.4273 or g.210869.CDS.4502

14. undecaprenyl-diphosphatase, EC 3.6.1.27
   H2O + Undecaprenyl diphosphate => H+ + phosphate + Undecaprenyl phosphate  (cytosol)
   Genes: g.210869.CDS.651 or g.210869.CDS.907 or g.210869.CDS.3387

15. Teichoic acid glucose substituted export
   Peptidoglycan polymer (n-1 subunits) + Prenol-45n teichoic acid-glucose substituted <=> glycerol teichoic acid (n=45), linked, glucose substituted + Undecaprenyl phosphate  (cytosol)

16. Teichoic acid unsubstituted export
   Peptidoglycan polymer (n-1 subunits) + Prenol-45n teichoic acid <=> glycerol teichoic acid (n=45), linked, unsubstituted + Undecaprenyl phosphate  (cytosol)

17. Polyglycerol-phosphate alpha-glucosyltransferase
   Prenol-45n teichoic acid + 45 UDPglucose <=> 45 H+ + Prenol-45n teichoic acid-glucose substituted + 45 UDP  (cytosol)
   Genes: g.210869.CDS.4839

18. Ethanolamine ammonia-lyase, EC 4.3.1.7
   Ethanolamine => Acetaldehyde + Ammonium  (cytosol)
   Genes: g.210869.CDS.842

19. Ethanolamine phosphorylase, EC 4.99.1.-
   Ethanolamine + phosphate => (2-Aminoethyl)phosphonate + Hydrogen peroxide  (cytosol)
   Genes: g.210869.CDS.2680

20. glucosamine-1-phosphate N-acetyltransferase, EC 2.3.1.157
   Acetyl-CoA + D-Glucosamine 1-phosphate => N-Acetyl-D-glucosamine 1-phosphate + CoA + H+  (cytosol)
   Genes: g.210869.CDS.880 and g.210869.CDS.880

21. glutamine synthetase (uaaAgld), EC 6.3.1.2
   ATP + Ammonium + Undecaprenyl-diphospho-N-acetylmuramoyl-(N-acetylglucosamine)-L-alanyl-D-glutamyl-L-lysyl-D-alanyl-D-alanine => ADP + H+ + phosphate + Undecaprenyl-diphospho-N-acetylmuramoyl-(N-acetylglucosamine)-L-alanyl-D-glutaminyl-L-lysyl-D-alanyl-D-alanine  (cytosol)
   Genes: g.210869.CDS.2580 or g.210869.CDS.5119

22. Hexadecanoyl(palmitoyl)-glycerol-3-phosphate O-acyltransferase
   Glycerol 3-phosphate + fa6coa,Iso-C16:0 CoA Isohexadecanoyl-CoA <=> 1-hexadecanoyl-sn-glycerol 3-phosphate + CoA  (cytosol)
   Genes: (g.210869.CDS.32 or g.210869.CDS.2794 or g.210869.CDS.3811) and (g.210869.CDS.1785 or g.210869.CDS.995)

23. isoheptadecanoyl-UDP-glucosyltransferase (monoglucosyl)
   1,2-Diisoheptadecanoyl-sn-glycerol + UDPglucose <=> H+ + Monoglucosyl-1,2 diisoheptadecanoylglycerol + UDP  (cytosol)

24. isoheptadecanoyl-UDP-glucosyltransferase (diglucosyl)
   Monoglucosyl-1,2 diisoheptadecanoylglycerol + UDPglucose <=> Diglucosyl-1,2 diisoheptadecanoylglycerol + H+ + UDP  (cytosol)

25. isoheptadecanoyl-lipoteichoic acid synthesis (n=24), linked, unsubstituted, EC 2.7.8.12
   24 CDPglycerol + Diglucosyl-1,2 diisoheptadecanoylglycerol <=> 24 CMP + 24 H+ + Isoheptadecanoyllipoteichoic acid (n=24), linked, unsubstituted  (cytosol)

26. Isoheptadecanoyl-lipoteichoic acid synthesis n=24 linked glucose substituted
   Isoheptadecanoyllipoteichoic acid (n=24), linked, unsubstituted + 24 UDPglucose <=> 24 H+ + Isoheptadecanoyllipoteichoic acid (n=24), linked, glucose substituted + 24 UDP  (cytosol)
   Genes: g.210869.CDS.4839

27. Isoheptadecanoyl-lipoteichoic acid synthesis n=24 unlinked D-alanine substituted
   24 D-alanine + 24 ATP + Isoheptadecanoyllipoteichoic acid (n=24), linked, unsubstituted => 24 AMP + 24 H2O + Isoheptadecanoyllipoteichoic acid (n=24), linked, D-alanine substituted + 24 Diphosphate  (cytosol)

28. isoheptadecanoyl-lipoteichoic acid synthesis (n=24), linked, N-acetylglucosamine substituted, EC 2.7.8.-
   Isoheptadecanoyllipoteichoic acid (n=24), linked, unsubstituted + 24 UDP-N-acetyl-alpha-D-glucosamine(2-) <=> 24 H+ + Isoheptadecanoyllipoteichoic acid (n=24), linked, N-acetyl-D-glucosamine + 24 UDP  (cytosol)
   Genes: g.210869.CDS.4171 or g.210869.CDS.4304

29. phosphoglucosamine mutase, EC 5.4.2.10
   D-Glucosamine 1-phosphate <=> D-Glucosamine 6-phosphate  (cytosol)
   Genes: g.210869.CDS.815

30. Stearoyl-glycerol-3-phosphate O-acyltransferase
   Glycerol 3-phosphate + Stearoyl-CoA (n-C18:0CoA) => 1-octadecanoyl-sn-glycerol 3-phosphate + CoA  (cytosol)
   Genes: (g.210869.CDS.995 or g.210869.CDS.1785) and (g.210869.CDS.3811 or g.210869.CDS.2794 or g.210869.CDS.32)

31. Stearoyl-UDP-glucosyltransferase monoglucosyl
   1,2-Diacyl-sn-glycerol (dioctadecanoyl, n-C18:0) + UDPglucose => H+ + Monoglucosyl-1,2 distearoylglycerol + UDP  (cytosol)

32. Stearoyl-UDP-glucosyltransferase diglucosyl
   Monoglucosyl-1,2 distearoylglycerol + UDPglucose => Diglucosyl-1,2 distearoylglycerol + H+ + UDP  (cytosol)

33. stearoyl-lipoteichoic acid synthesis (n=24), linked, unsubstituted, EC 2.7.8.12
   24 CDPglycerol + Diglucosyl-1,2 distearoylglycerol <=> 24 CMP + 24 H+ + Stearoyllipoteichoic acid (n=24), linked, unsubstituted  (cytosol)

34. Stearoyl-lipoteichoic acsd synthesis n=24 linked glucose substituted
   Stearoyllipoteichoic acid (n=24), linked, unsubstituted + 24 UDPglucose <=> 24 H+ + Stearoyllipoteichoic acid (n=24), linked, glucose substituted + 24 UDP  (cytosol)
   Genes: g.210869.CDS.4839

35. Stearoyl-lipoteichoic acid synthesis n=24 unlinked D-alanine substituted
   24 D-alanine + 24 ATP + Stearoyllipoteichoic acid (n=24), linked, unsubstituted => 24 AMP + 24 H2O + 24 Diphosphate + Stearoyllipoteichoic acid (n=24), linked, D-alanine substituted  (cytosol)

36. stearoyl-lipoteichoic acid synthesis (n=24), linked, N-acetylglucosamine substituted, EC 2.7.8.-
   Stearoyllipoteichoic acid (n=24), linked, unsubstituted + 24 UDP-N-acetyl-alpha-D-glucosamine(2-) <=> 24 H+ + Stearoyllipoteichoic acid (n=24), linked, N-acetyl-D-glucosamine + 24 UDP  (cytosol)
   Genes: g.210869.CDS.4304 or g.210869.CDS.4171

37. Tetradecanoyl-CoA(myristoyl)-glycerol-3-phosphate O-acyltransferase
   Glycerol 3-phosphate + Tetradecanoyl-CoA (n-C14:0CoA) <=> 1-tetradecanoyl-sn-glycerol 3-phosphate + CoA  (cytosol)
   Genes: (g.210869.CDS.32 or g.210869.CDS.3811 or g.210869.CDS.2794) and (g.210869.CDS.1785 or g.210869.CDS.995)

38. DTDP-4-Dehydrorhamnose 3, 5-Epimerase, EC 5.1.3.13
   dTDP-4-dehydro-6-deoxy-alpha-D-glucose(2-) => dTDP-4-dehydro-6-deoxy-L-mannose(2-)  (cytosol)
   Genes: g.210869.CDS.2701

39. anteisoheptadecanoyl-lipoteichoic acid synthesis (n=24), linked, unsubstituted, EC 2.7.8.12
   24 CDPglycerol + Diglucosyl-1,2 dianteisoheptadecanoylglycerol <=> Anteisoheptadecanoyllipoteichoic acid (n=24), linked, unsubstituted + 24 CMP + 24 H+  (cytosol)

40. Anteisoheptadecanoyl-lipoteichoic acid synthesis n=24 linked glucose substituted
   Anteisoheptadecanoyllipoteichoic acid (n=24), linked, unsubstituted + 24 UDPglucose <=> Anteisoheptadecanoyllipoteichoic acid (n=24), linked, glucose substituted + 24 H+ + 24 UDP  (cytosol)
   Genes: g.210869.CDS.4839

41. Anteisoheptadecanoyl-lipoteichoic acid synthesis n=24 unlinked D-alanine substituted
   Anteisoheptadecanoyllipoteichoic acid (n=24), linked, unsubstituted + 24 D-alanine + 24 ATP => Anteisoheptadecanoyllipoteichoic acid (n=24), linked, D-alanine substituted + 24 AMP + 24 H2O + 24 Diphosphate  (cytosol)

42. anteisoheptadecanoyl-lipoteichoic acid synthesis (n=24), linked, N-acetylglucosamine substituted, EC 2.7.8.-
   Anteisoheptadecanoyllipoteichoic acid (n=24), linked, unsubstituted + 24 UDP-N-acetyl-alpha-D-glucosamine(2-) <=> Anteisoheptadecanoyllipoteichoic acid (n=24), linked, N-acetyl-D-glucosamine + 24 H+ + 24 UDP  (cytosol)
   Genes: g.210869.CDS.4171 or g.210869.CDS.4304

43. Myristoyl-lipoteichoic acid synthesis n=24 linked glucose substituted
   Myristoyllipoteichoic acid (n=24), linked, unsubstituted + 24 UDPglucose <=> 24 H+ + Myristoyllipoteichoic acid (n=24), linked, glucose substituted + 24 UDP  (cytosol)
   Genes: g.210869.CDS.4839

44. Palmitoyl-lipoteichoic acid synthesis n=24 linked glucose substituted
   Palmitoyllipoteichoic acid (n=24), linked, unsubstituted + 24 UDPglucose <=> 24 H+ + Palmitoyllipoteichoic acid (n=24), linked, glucose substituted + 24 UDP  (cytosol)
   Genes: g.210869.CDS.4839

45. Anteisopentadecanoyl-lipoteichoic acid synthesis n=24 linked glucose substituted
   Anteisopentadecanoyllipoteichoic acid (n=24), linked, unsubstituted + 24 UDPglucose <=> Anteisopentadecanoyllipoteichoic acid (n=24), linked, glucose substituted + 24 H+ + 24 UDP  (cytosol)
   Genes: g.210869.CDS.4839

46. Isotetradecanoyl-lipoteichoic acid synthesis n=24 linked glucose substituted
   Isotetradecanoyllipoteichoic acid (n=24), linked, unsubstituted + 24 UDPglucose <=> 24 H+ + Isotetradecanoyllipoteichoic acid (n=24), linked, glucose substituted + 24 UDP  (cytosol)
   Genes: g.210869.CDS.4839

47. Isopentadecanoyl-lipoteichoic acid synthesis n=24 linked glucose substituted
   Isopentadecanoyllipoteichoic acid (n=24), linked, unsubstituted + 24 UDPglucose <=> 24 H+ + Isopentadecanoyllipoteichoic acid (n=24), linked, glucose substituted + 24 UDP  (cytosol)
   Genes: g.210869.CDS.4839

48. Isohexadecanoyl-lipoteichoic acid synthesis n=24 linked glucose substituted
   Isohexadecanoyllipoteichoic acid (n=24), linked, unsubstituted + 24 UDPglucose <=> 24 H+ + Isohexadecanoyllipoteichoic acid (n=24), linked, glucose substituted + 24 UDP  (cytosol)
   Genes: g.210869.CDS.4839

49. myristoyl-lipoteichoic acid synthesis (n=24), linked, N-acetylglucosamine substituted, EC 2.7.8.-
   Myristoyllipoteichoic acid (n=24), linked, unsubstituted + 24 UDP-N-acetyl-alpha-D-glucosamine(2-) <=> 24 H+ + Myristoyllipoteichoic acid (n=24), linked, N-acetyl-D-glucosamine + 24 UDP  (cytosol)
   Genes: g.210869.CDS.4304 or g.210869.CDS.4171

50. palmitoyl-lipoteichoic acid synthesis (n=24), linked, N-acetylglucosamine substituted, EC 2.7.8.-
   Palmitoyllipoteichoic acid (n=24), linked, unsubstituted + 24 UDP-N-acetyl-alpha-D-glucosamine(2-) <=> 24 H+ + Palmitoyllipoteichoic acid (n=24), linked, N-acetyl-D-glucosamine + 24 UDP  (cytosol)
   Genes: g.210869.CDS.4171 or g.210869.CDS.4304

51. anteisopentadecanoyl-lipoteichoic acid synthesis (n=24), linked, N-acetylglucosamine substituted, EC 2.7.8.-
   Anteisopentadecanoyllipoteichoic acid (n=24), linked, unsubstituted + 24 UDP-N-acetyl-alpha-D-glucosamine(2-) <=> Anteisopentadecanoyllipoteichoic acid (n=24), linked, N-acetyl-D-glucosamine + 24 H+ + 24 UDP  (cytosol)
   Genes: g.210869.CDS.4171 or g.210869.CDS.4304

52. isotetradecanoyl-lipoteichoic acid synthesis (n=24), linked, N-acetylglucosamine substituted, EC 2.7.8.-
   Isotetradecanoyllipoteichoic acid (n=24), linked, unsubstituted + 24 UDP-N-acetyl-alpha-D-glucosamine(2-) <=> 24 H+ + Isotetradecanoyllipoteichoic acid (n=24), linked, N-acetyl-D-glucosamine + 24 UDP  (cytosol)
   Genes: g.210869.CDS.4171 or g.210869.CDS.4304

53. isopentadecanoyl-lipoteichoic acid synthesis (n=24), linked, N-acetylglucosamine substituted, EC 2.7.8.-
   Isopentadecanoyllipoteichoic acid (n=24), linked, unsubstituted + 24 UDP-N-acetyl-alpha-D-glucosamine(2-) <=> 24 H+ + Isopentadecanoyllipoteichoic acid (n=24), linked, N-acetyl-D-glucosamine + 24 UDP  (cytosol)
   Genes: g.210869.CDS.4171 or g.210869.CDS.4304

54. isohexadecanoyl-lipoteichoic acid synthesis (n=24), linked, N-acetylglucosamine substituted, EC 2.7.8.-
   Isohexadecanoyllipoteichoic acid (n=24), linked, unsubstituted + 24 UDP-N-acetyl-alpha-D-glucosamine(2-) <=> 24 H+ + Isohexadecanoyllipoteichoic acid (n=24), linked, N-acetyl-D-glucosamine + 24 UDP  (cytosol)
   Genes: g.210869.CDS.4304 or g.210869.CDS.4171

55. UDP-N-acetylenolpyruvoylglucosamine reductase, EC 1.1.1.158
   H+ + NADPH + UDP-N-acetyl-3-O-(1-carboxyvinyl)-D-glucosamine => NADP+ + UDP-N-acetylmuramate  (cytosol)
   Genes: g.210869.CDS.1007 or g.210869.CDS.2003

56. UDP-N-acetylmuramoyl-L-alanine synthetase, EC 6.3.2.8
   L-alanine + ATP + UDP-N-acetylmuramate => ADP + H+ + phosphate + UDP-N-acetylmuramoyl-L-alanine  (cytosol)
   Genes: g.210869.CDS.4541

57. UDP-N-acetylmuramoyl-L-alanyl-D-glutamate synthetase, EC 6.3.2.9
   ATP + D-Glutamate + UDP-N-acetylmuramoyl-L-alanine => ADP + H+ + phosphate + UDP-N-acetylmuramoyl-L-alanyl-D-glutamate  (cytosol)
   Genes: g.210869.CDS.1191

58. UDP-N-acetylmuramoyl-L-alanyl-D-glutamyl-meso-2,6-diaminopimelate synthetase, EC 6.3.2.13
   meso-2,6-Diaminoheptanedioate + ATP + UDP-N-acetylmuramoyl-L-alanyl-D-glutamate => ADP + H+ + phosphate + UDP-N-acetylmuramoyl-L-alanyl-D-gamma-glutamyl-meso-2,6-diaminopimelate  (cytosol)
   Genes: g.210869.CDS.4561 or g.210869.CDS.1284

59. UDP-N-acetylmuramoyl-L-alanyl-D-glutamyl-meso-2,6-diaminopimeloyl-D-alanyl-D-alanine synthetase, EC 6.3.2.15
   D-Alanyl-D-alanine + ATP + UDP-N-acetylmuramoyl-L-alanyl-D-gamma-glutamyl-meso-2,6-diaminopimelate => ADP + H+ + phosphate + UDP-N-acetylmuramoyl-L-alanyl-D-glutamyl-meso-2,6-diaminopimeloyl-D-alanyl-D-alanine  (cytosol)
   Genes: g.210869.CDS.202

60. Undecaprenyl diphosphate synthase, EC 2.5.1.31
   Farnesyl diphosphate + 8 Isopentenyl diphosphate => 8 Diphosphate + Undecaprenyl diphosphate  (cytosol)

61. URFGTT, EC 2.1.1.-
   2-Octaprenyl-6-methoxy-1,4-benzoquinone + S-Adenosyl-L-methionine => 2-Octaprenyl-3-methyl-6-methoxy-1,4-benzoquinone + S-Adenosyl-L-homocysteine + H+  (cytosol)
   Genes: g.210869.CDS.1931 or g.210869.CDS.2034 or g.210869.CDS.3098 or g.210869.CDS.3338